# Toll-like receptor signaling pathway - Piliocolobus tephrosceles (Ugandan red Colobus)
KEGG pathway pteh04620
Organism: Piliocolobus tephrosceles (Ugandan red Colobus) (Eukaryotes > Animals > Mammals > Primates)
The steps and any description are KEGG's general ones. This genome's genes are matched to them by orthology.
Class: Organismal Systems > Immune system

## Interactions and regulation (reference wiring, genes placed by orthology)
* Key: -> activation, -| inhibition, => induced expression, =| repressed expression, --- binding, -+- dissociation, ..> indirect effect, -/- lost interaction, ... state change.
* TLR1 --- TLR2
* TLR2 -> RAC1; the complex of MYD88 + TOLLIP + TIRAP
* RAC1 -> PIK3CA group (PIK3CA, PIK3CB, PIK3CD, PIK3R1, PIK3R3, PIK3R2)
* PIK3CA group -> AKT1/AKT3/AKT2 (indirect effect)
* AKT1/AKT3/AKT2 -> NFKB1/RELA (indirect effect)
* NFKB1/RELA => TNF; IL1B; IL6; IL12A/IL12B; CXCL8; CCL5; 111520807 [CCL3]/111529368 [CCL3]/113221818 [CCL3]; 111520266 [CCL4]/111529365 [CCL4]/113221820 [CCL4]
* LY96 --- TLR4
* TLR4 -> MYD88; TICAM2
* TICAM2 -> TICAM1
* TICAM1 -> TRAF3; the complex of TRAF6 + RIPK1
* the complex of TRAF6 + RIPK1 -> MAP3K7
* MAP3K7 -> IKBKB; MAP2K3/MAP2K6; MAP2K4/MAP2K7 (phosphorylation)
* IKBKB phosphorylates NFKBIA
* NFKBIA -| NFKB1/RELA
* MAP2K4/MAP2K7 phosphorylates MAPK10/MAPK9/MAPK8
* MAPK10/MAPK9/MAPK8 phosphorylates FOS/JUN
* FOS/JUN => TNF; IL1B; IL6; IL12A/IL12B; CXCL8; CCL5; 111520807 [CCL3]/111529368 [CCL3]/113221818 [CCL3]; 111520266 [CCL4]/111529365 [CCL4]/113221820 [CCL4]
* MAP2K3/MAP2K6 phosphorylates MAPK12 group (MAPK12, MAPK14, MAPK13, MAPK11)
* MAPK12 group -> FOS/JUN
* TRAF3 -> the complex of TBK1/111539247 [TBK1] + IKBKE
* the complex of TBK1/111539247 [TBK1] + IKBKE -> IRF7; IRF3 (phosphorylation)
* IRF7 => 111526141 [IFNA] group (111526141 [IFNA], 111537187 [IFNA], 111537188 [IFNA], 111537189 [IFNA], 111537190 [IFNA], 111537191 [IFNA]); IFNB1
* IRF3 => CD40; CD80; CD86; IFNB1; CXCL10; CXCL11; CXCL9
* MYD88 -> the complex of IRAK1 + IRAK4; FADD
* FADD -> CASP8
* the complex of IRAK1 + IRAK4 -> TRAF6
* TRAF6 -> MAP3K7; IRF5
* IRF5 => TNF; IL1B; IL6; IL12A/IL12B; CXCL8; CCL5; 111520807 [CCL3]/111529368 [CCL3]/113221818 [CCL3]; 111526141 [IFNA] group; IFNB1
* IRF5 is linked to 111520266 [CCL4]/111529365 [CCL4]/113221820 [CCL4] (relation type not given)
* TLR6 --- TLR2
* CD14 -> TLR4
* the complex of MYD88 + TIRAP -> TRAF6
* TAB1 --- TAB2; MAP3K7
* the complex of IKBKB + CHUK -> NFKB1
* TLR5 -> MYD88
* RIPK1 -| TRAF6
* MAP3K8 -| NFKB1
* MAP3K8 phosphorylates MAP2K1/MAP2K2
* MAP2K1/MAP2K2 phosphorylates MAPK3/MAPK1
* MAPK3/MAPK1 -> FOS/JUN
* 111528754 [TLR9] -> MYD88
* MYD88 -> IRAK1
* TLR3 -> TICAM1
* TLR7/TLR8 --- MYD88
* IRAK4 --- TRAF6
* IRAK4 -> IRAK1 (phosphorylation)
* IRAK1 -> IRF7 (phosphorylation)
* TRAF6 -> IRF7 (phosphorylation)
* SPP1 -> IRF7
* CHUK phosphorylates IRF7
* 111526141 [IFNA] group -> IFNAR1/IFNAR2
* IFNAR1/IFNAR2 -> JAK1; TYK2
* TYK2 -> the complex of IRF9 + STAT2 + STAT1
* the complex of IRF9 + STAT2 + STAT1 => CXCL10; CXCL11
* JAK1 -> the complex of IRF9 + STAT2 + STAT1
* IFNB1 -> IFNAR1/IFNAR2
* STAT1 => CXCL9

## Genes
* PIK3CA (111521403): phosphatidylinositol 4,5-bisphosphate 3-kinase catalytic subunit alpha isoform [K00922; EC 2.7.1.153]
* PIK3CB (111523340): phosphatidylinositol 4,5-bisphosphate 3-kinase catalytic subunit beta isoform [K00922; EC 2.7.1.153]
* PIK3CD (111544647): phosphatidylinositol 4,5-bisphosphate 3-kinase catalytic subunit delta isoform isoform X1 [K00922; EC 2.7.1.153]
* CTSK (111543623): cathepsin K [K01371; EC 3.4.22.38]
* FADD (111522332): FAS-associated death domain protein [K02373]
* NFKB1 (111547971): nuclear factor NF-kappa-B p105 subunit isoform X1 [K02580]
* PIK3R1 (111539891): phosphatidylinositol 3-kinase regulatory subunit alpha isoform X1 [K02649]
* PIK3R3 (111548774): phosphatidylinositol 3-kinase regulatory subunit gamma [K02649]
* PIK3R2 (111554247): phosphatidylinositol 3-kinase regulatory subunit beta [K02649]
* RIPK1 (111548565): receptor-interacting serine/threonine-protein kinase 1 [K02861; EC 2.7.11.1]
* TNF (111523940): tumor necrosis factor [K03156]
* CD40 (111530033): tumor necrosis factor receptor superfamily member 5 isoform X1 [K03160]
* TRAF3 (111538162): TNF receptor-associated factor 3 isoform X1 [K03174]
* TRAF6 (111521878): TNF receptor-associated factor 6 [K03175; EC 2.3.2.27]
* MAP2K1 (111548354): dual specificity mitogen-activated protein kinase kinase 1 [K04368; EC 2.7.12.2]
* MAP2K2 (111521954): dual specificity mitogen-activated protein kinase kinase 2 [K04369; EC 2.7.12.2]
* MAPK3 (111525729): mitogen-activated protein kinase 3 isoform X1 [K04371; EC 2.7.11.24]
* MAPK1 (111530673): mitogen-activated protein kinase 1 [K04371; EC 2.7.11.24]
* FOS (111521118): proto-oncogene c-Fos [K04379]
* CD14 (111528037): monocyte differentiation antigen CD14 [K04391]
* RAC1 (111530500): ras-related C3 botulinum toxin substrate 1 [K04392]
* CASP8 (111547169): caspase-8 isoform X1 [K04398; EC 3.4.22.61]
* TAB1 (111548993): TGF-beta-activated kinase 1 and MAP3K7-binding protein 1 isoform X1 [K04403]
* TAB2 (111523666): TGF-beta-activated kinase 1 and MAP3K7-binding protein 2 isoform X1 [K04404]
* MAP3K8 (111546640): mitogen-activated protein kinase kinase kinase 8 isoform X1 [K04415; EC 2.7.11.25]
* MAP3K7 (111538092): mitogen-activated protein kinase kinase kinase 7 isoform X1 [K04427; EC 2.7.11.25]
* MAP2K4 (111523480): dual specificity mitogen-activated protein kinase kinase 4 isoform X1 [K04430; EC 2.7.12.2]
* MAP2K7 (111522663): dual specificity mitogen-activated protein kinase kinase 7 isoform X1 [K04431; EC 2.7.12.2]
* MAP2K3 (111528301): dual specificity mitogen-activated protein kinase kinase 3 isoform X1 [K04432; EC 2.7.12.2]
* MAP2K6 (111542478): dual specificity mitogen-activated protein kinase kinase 6 isoform X1 [K04433; EC 2.7.12.2]
* MAPK10 (111530867): mitogen-activated protein kinase 10 isoform X1 [K04440; EC 2.7.11.24]
* MAPK9 (111535725): mitogen-activated protein kinase 9 isoform X1 [K04440; EC 2.7.11.24]
* MAPK8 (111554538): mitogen-activated protein kinase 8 isoform X1 [K04440; EC 2.7.11.24]
* MAPK12 (111532954): mitogen-activated protein kinase 12 [K04441; EC 2.7.11.24]
* MAPK14 (111542972): mitogen-activated protein kinase 14 isoform X1 [K04441; EC 2.7.11.24]
* MAPK13 (111542973): mitogen-activated protein kinase 13 isoform X1 [K04441; EC 2.7.11.24]
* MAPK11 (111549140): mitogen-activated protein kinase 11 isoform X1 [K04441; EC 2.7.11.24]
* JUN (111523160): transcription factor AP-1 [K04448]
* AKT1 (111538340): RAC-alpha serine/threonine-protein kinase [K04456; EC 2.7.11.1]
* AKT3 (111545216): RAC-gamma serine/threonine-protein kinase isoform X1 [K04456; EC 2.7.11.1]
* AKT2 (111554120): RAC-beta serine/threonine-protein kinase isoform X1 [K04456; EC 2.7.11.1]
* CHUK (111538794): inhibitor of nuclear factor kappa-B kinase subunit alpha isoform X1 [K04467; EC 2.7.11.10]
* IL1B (111528224): interleukin-1 beta [K04519]
* IRF9 (111552934): interferon regulatory factor 9 [K04693]
* MYD88 (111523175): myeloid differentiation primary response protein MyD88 isoform X1 [K04729]
* IRAK1 (111531307): interleukin-1 receptor-associated kinase 1 [K04730; EC 2.7.11.1]
* IRAK4 (111520209): interleukin-1 receptor-associated kinase 4 isoform X1 [K04733; EC 2.7.11.1]
* NFKBIA (111524454): NF-kappa-B inhibitor alpha [K04734]
* RELA (111522422): transcription factor p65 isoform X1 [K04735]
* IFNAR1 (111525309): interferon alpha/beta receptor 1 isoform X1 [K05130]
* IFNAR2 (111525288): interferon alpha/beta receptor 2 isoform X1 [K05131]
* TLR1 (111550910): toll-like receptor 1 [K05398]
* LBP (111553292): lipopolysaccharide-binding protein [K05399]
* LY96 (111520969): lymphocyte antigen 96 isoform X1 [K05400]
* TLR3 (111548518): LOW QUALITY PROTEIN: toll-like receptor 3 [K05401]
* TOLLIP (111520644): toll-interacting protein [K05402]
* TIRAP (111540313): toll/interleukin-1 receptor domain-containing adapter protein isoform X1 [K05403]
* TLR7 (111531682): toll-like receptor 7 isoform X1 [K05404]
* IL6 (111545050): interleukin-6 isoform X1 [K05405]
* IL12A (111550126): interleukin-12 subunit alpha [K05406]
* 111520807: C-C motif chemokine 3-like 1 [K05408]
* 111529368: C-C motif chemokine 3 [K05408]
* 113221818: C-C motif chemokine 3 [K05408]
* TICAM2 (111530362): TIR domain-containing adapter molecule 2 [K05409]
* 111539247: serine/threonine-protein kinase TBK1-like [K05410; EC 2.7.11.10]
* TBK1 (111551230): serine/threonine-protein kinase TBK1 [K05410; EC 2.7.11.10]
* IRF3 (111519959): interferon regulatory factor 3 isoform X1 [K05411]
* CD80 (111543789): T-lymphocyte activation antigen CD80 isoform X1 [K05412]
* CD86 (111544134): T-lymphocyte activation antigen CD86 isoform X1 [K05413]
* 111526141: interferon alpha-10 [K05414]
* 111537187: interferon alpha-14 [K05414]
* 111537188: interferon alpha-6 [K05414]
* 111537189: interferon alpha-2 [K05414]
* 111537190: interferon alpha-8 [K05414]
* 111537191: interferon alpha-1/13 [K05414]
* IFNB1 (111526147): interferon beta [K05415]
* CXCL9 (111549408): C-X-C motif chemokine 9 [K05416]
* IL12B (111547191): interleukin-12 subunit beta [K05425]
* TICAM1 (111521961): TIR domain-containing adapter molecule 1 [K05842]
* SPP1 (111530883): osteopontin isoform X1 [K06250]
* IKBKB (111544093): inhibitor of nuclear factor kappa-B kinase subunit beta isoform X1 [K07209; EC 2.7.11.10]
* IKBKE (111522719): inhibitor of nuclear factor kappa-B kinase subunit epsilon isoform X1 [K07211; EC 2.7.11.10]
* IRF5 (111550223): interferon regulatory factor 5 [K09446]
* IRF7 (111520580): interferon regulatory factor 7 isoform X1 [K09447]
* CXCL8 (111531283): interleukin-8 [K10030]
* TLR2 (111553190): toll-like receptor 2 [K10159]
* TLR4 (111550322): toll-like receptor 4 [K10160]
* 111528754: toll-like receptor 9 isoform X1 [K10161]
* TLR5 (111537097): toll-like receptor 5 [K10168]
* TLR6 (111550909): toll-like receptor 6 [K10169]
* TLR8 (111531645): toll-like receptor 8 isoform X1 [K10170]
* JAK1 (111541367): tyrosine-protein kinase JAK1 isoform X1 [K11217; EC 2.7.10.2]
* TYK2 (111527746): non-receptor tyrosine-protein kinase TYK2 [K11219; EC 2.7.10.2]
* STAT1 (111546340): signal transducer and activator of transcription 1-alpha/beta [K11220]
* STAT2 (111541846): signal transducer and activator of transcription 2 isoform X1 [K11221]
* CCL5 (111525412): C-C motif chemokine 5 [K12499]
* CXCL10 (111549386): C-X-C motif chemokine 10 [K12671]
* CXCL11 (111549385): C-X-C motif chemokine 11 isoform X1 [K12672]
* 111520266: C-C motif chemokine 4-like [K12964]
* 111529365: C-C motif chemokine 4-like [K12964]
* 113221820: C-C motif chemokine 4-like [K12964]
